A KEGG organism pathway
Organism: Bordetella trematum (Prokaryotes > Bacteria > Betaproteobacteria > Bordetella)
Projected from a reference pathway through KEGG orthologs, so not all of it need apply to this organism.
Only part of this genome's gene assignments is listed here.

Reactions
6-Deoxy-6-sulfo-D-fructose => 6-Deoxy-6-sulfo-D-fructose 1-phosphate. ATP + 6-Deoxy-6-sulfo-D-fructose <=> ADP + 6-Deoxy-6-sulfo-D-fructose 1-phosphate (R10970, EC 2.7.1.184). Catalysed by sulfofructose kinase: rbsK (SAMEA390648700433).
Links (R)-2,3-Dihydroxypropane-1-sulfonate and (2R)-3-Sulfolactate. (R)-2,3-Dihydroxypropane-1-sulfonate + 2 NAD+ + H2O <=> (2R)-3-Sulfolactate + 2 NADH + 2 H+ (R09545, EC 1.1.1.308). Catalysed by sulfopropanediol 3-dehydrogenase: hisD_1 (SAMEA390648700451).
(2R)-3-Sulfolactate <=> 3-Sulfopyruvate. (2R)-3-Sulfolactate + NAD+ <=> 3-Sulfopyruvate + NADH + H+ (R07136, EC 1.1.1.37). Catalysed by malate dehydrogenase: mdh (SAMEA390648702641).

This pathway is Sulfoquinovose metabolism - Bordetella trematum.
KEGG pathway btrm00566
